IARS2: predicted functional interactions
Reactome functional interaction network. Organism: Homo sapiens.

IARS2 has a predicted functional interaction (classifier score) with AARS2 (0.90), DARS1 (0.88), DARS2 (0.88), MTIF2 (0.92), NARS1 (0.88), TUFM (0.89), YARS2 (0.92).